Pathway: Bladder cancer - Gorilla gorilla gorilla (western lowland gorilla)
KEGG pathway ggo05219
Organism: Gorilla gorilla gorilla (western lowland gorilla) (Eukaryotes > Animals > Mammals > Primates)
Genes are placed on KEGG's reference pathway by orthology. The organism may not use every step.
Class: Human Diseases > Cancer: specific types

The urothelium covers the luminal surface of almost the entire urinary tract, extending from the renal pelvis, through the ureter and bladder, to the proximal urethra. The majority of urothelial carcinoma are bladder carcinomas, and urothelial carcinomas of the renal pelvis and ureter account for only approximately 7% of the total. Urothelial tumours arise and evolve through divergent phenotypic pathways. Some tumours progress from urothelial hyperplasia to low-grade non-invasive superficial papillary tumours. More aggressive variants arise either from flat, high-grade carcinoma in situ (CIS) and progress to invasive tumours, or they arise de novo as invasive tumours. Low-grade papillary tumors frequently show a constitutive activation of the receptor tyrosine kinase-Ras pathway, exhibiting activating mutations in the HRAS and fibroblast growth factor receptor 3 (FGFR3) genes. In contrast, CIS and invasive tumors frequently show alterations in the TP53 and RB genes and pathways. Invasion and metastases are promoted by several factors that alter the tumour microenvironment, including the aberrant expression of E-cadherins (E-cad), matrix metalloproteinases (MMPs), angiogenic factors such as vascular endothelial growth factor (VEGF).

Interactions and regulation (reference wiring, genes placed by orthology)
* HRAS activates BRAF/RAF1/ARAF.
* BRAF/RAF1/ARAF activates MAP2K1/MAP2K2 by phosphorylation.
* MAP2K1/MAP2K2 activates MAPK3/MAPK1 by phosphorylation.
* MAPK3/MAPK1 activates RPS6KA5 by phosphorylation.
* FGFR3/115932714 [FGFR3]/115932715 [FGFR3] acts indirectly on HRAS/KRAS/NRAS.
* HRAS/KRAS/NRAS activates BRAF/RAF1/ARAF.
* RASSF1 has lost its interaction with HRAS/KRAS/NRAS.
* DAPK3 group (DAPK3, DAPK1, DAPK2, 115935778 [DAPK]) has lost its interaction with MAPK3/MAPK1.
* CDKN2A has lost its interaction with MDM2.
* MDM2 inhibits TP53.
* CDKN1A has lost its interaction with the complex of CDK4 + CCND1/101144860 [CCND1].
* The complex of CDK4 + CCND1/101144860 [CCND1] phosphorylates RB1.
* CDKN2A has lost its interaction with the complex of CDK4 + CCND1/101144860 [CCND1].
* E2F1/E2F2/E2F3 dissociates from RB1.
* EGF activates ERBB2 and EGFR.

Genes
* 129529456: thymidine phosphorylase isoform X2 [K00758; EC 2.4.2.4]
* MMP1 (101131051): interstitial collagenase [K01388; EC 3.4.24.7]
* MMP2 (101147102): 72 kDa type IV collagenase [K01398; EC 3.4.24.24]
* MMP9 (101138361): matrix metalloproteinase-9 [K01403; EC 3.4.24.35]
* CDK4 (101147065): cyclin-dependent kinase 4 [K02089; EC 2.7.11.22]
* HRAS (101136425): GTPase HRas isoform X1 [K02833]
* EGF (101153700): pro-epidermal growth factor isoform X1 [K04357]
* EGFR (101126190): epidermal growth factor receptor isoform X1 [K04361; EC 2.7.10.1]
* BRAF (101145098): serine/threonine-protein kinase B-raf isoform X1 [K04365; EC 2.7.11.1]
* RAF1 (101136454): RAF proto-oncogene serine/threonine-protein kinase isoform X3 [K04366; EC 2.7.11.1]
* MAP2K1 (101132391): dual specificity mitogen-activated protein kinase kinase 1 isoform X1 [K04368; EC 2.7.12.2]
* MAP2K2 (101126885): dual specificity mitogen-activated protein kinase kinase 2 [K04369; EC 2.7.12.2]
* MAPK3 (101135988): LOW QUALITY PROTEIN: mitogen-activated protein kinase 3 [K04371; EC 2.7.11.24]
* MAPK1 (101140164): mitogen-activated protein kinase 1 [K04371; EC 2.7.11.24]
* MYC (101137026): myc proto-oncogene protein [K04377]
* RPS6KA5 (101152851): ribosomal protein S6 kinase alpha-5 isoform X1 [K04445; EC 2.7.11.1]
* TP53 (101133524): cellular tumor antigen p53 isoform X3 [K04451]
* CCND1 (101130447): G1/S-specific cyclin-D1 [K04503]
* 101144860: G1/S-specific cyclin-D1 [K04503]
* ERBB2 (101140885): receptor tyrosine-protein kinase erbB-2 isoform X2 [K05083; EC 2.7.10.1]
* FGFR3 (101139997): LOW QUALITY PROTEIN: fibroblast growth factor receptor 3 [K05094; EC 2.7.10.1]
* 115932714: LOW QUALITY PROTEIN: fibroblast growth factor receptor 3-like [K05094; EC 2.7.10.1]
* 115932715: LOW QUALITY PROTEIN: fibroblast growth factor receptor 3-like [K05094; EC 2.7.10.1]
* VEGFA (101131949): vascular endothelial growth factor [K05448]
* CDH1 (101145191): cadherin-1 [K05689]
* SRC (101153251): proto-oncogene tyrosine-protein kinase Src [K05704; EC 2.7.10.2]
* RB1 (101133237): retinoblastoma-associated protein isoform X1 [K06618]
* E2F3 (101138211): transcription factor E2F3 isoform X3 [K06620]
* CDKN2A (101145463): cyclin-dependent kinase inhibitor 2A isoform X1 [K06621]
* CDKN1A (101126640): cyclin-dependent kinase inhibitor 1 isoform X1 [K06625]
* MDM2 (101129964): E3 ubiquitin-protein ligase Mdm2 isoform X1 [K06643; EC 2.3.2.27]
* KRAS (101144039): GTPase KRas isoform X1 [K07827]
* NRAS (101146562): GTPase NRas [K07828]
* HBEGF (101138938): proheparin-binding EGF-like growth factor [K08523]
* DAPK3 (101125817): death-associated protein kinase 3 [K08803; EC 2.7.11.1]
* DAPK1 (101148094): death-associated protein kinase 1 isoform X1 [K08803; EC 2.7.11.1]
* DAPK2 (101151055): death-associated protein kinase 2 isoform X1 [K08803; EC 2.7.11.1]
* 115935778: death-associated protein kinase 1-like isoform X3 [K08803; EC 2.7.11.1]
* ARAF (101134493): serine/threonine-protein kinase A-Raf [K08845; EC 2.7.11.1]
* E2F2 (129533700): transcription factor E2F2 isoform X1 [K09389]
* RASSF1 (101124427): ras association domain-containing protein 1 isoform X2 [K09850]
* CXCL8 (101130732): interleukin-8 [K10030]
* THBS1 (101135507): thrombospondin-1 [K16857]
* E2F1 (101137595): transcription factor E2F1 [K17454]
* UPK3A (101138849): uroplakin-3a [K19520]
